Ubiquitin mediated proteolysis - Phaeoacremonium minimum
KEGG pathway tmn04120
Organism: Phaeoacremonium minimum (Eukaryotes > Fungi > Ascomycetes > Sordariomycetes)
Genes are placed on KEGG's reference pathway by orthology. The organism may not use every step.
Class: Genetic Information Processing > Folding, sorting and degradation

Protein ubiquitination plays an important role in eukaryotic cellular processes. It mainly functions as a signal for 26S proteasome dependent protein degradation. The addition of ubiquitin to proteins being degraded is performed by a reaction cascade consisting of three enzymes, named E1 (ubiquitin activating enzyme), E2 (ubiquitin conjugating enzyme), and E3 (ubiquitin ligase). Each E3 has specificity to its substrate, or proteins to be targeted by ubiquitination. Many E3s are discovered in eukaryotes and they are classified into four types: HECT type, U-box type, single RING-finger type, and multi-subunit RING-finger type. Multi-subunit RING-finger E3s are exemplified by cullin-Rbx E3s and APC/C. They consist of a RING-finger-containing subunit (RBX1 or RBX2) that functions to bind E2s, a scaffold-like cullin molecule, adaptor proteins, and a target recognizing subunit that binds substrates.

Genes:
UCRPA7_7943: putative ubiquitin-60s ribosomal protein l40 protein [K02927]
UCRPA7_3242: putative ubiquitin-40s ribosomal protein s31 fusion protein [K02977]
UCRPA7_6881: putative ubiquitin-activating enzyme e1 1 protein [K03178; EC 6.2.1.45]
UCRPA7_6338: putative sumo activating enzyme protein [K10684; EC 6.2.1.45]
UCRPA7_4052: putative family protein [K10685; EC 6.2.1.45]
UCRPA7_125: putative nedd8-activating enzyme e1 catalytic subunit protein [K10686; EC 6.2.1.64]
UCRPA7_2981: putative ubiquitin-conjugating enzyme e2 2 protein [K10573; EC 2.3.2.23]
UCRPA7_3640: putative ubiquitin-conjugating enzyme protein [K06688; EC 2.3.2.23]
UCRPA7_1471: putative ubiquitin-conjugating enzyme e2-16 kda protein [K06689; EC 2.3.2.23]
UCRPA7_3376: putative ubiquitin-conjugating enzyme e2 protein [K10575; EC 2.3.2.23]
UCRPA7_7811: putative ubiquitin-conjugating enzyme protein [K04555; EC 2.3.2.23]
UCRPA7_2727: putative ubiquitin-conjugating enzyme protein [K10576; EC 2.3.2.23]
UCRPA7_1029: putative sumo-conjugating enzyme ubc9 protein [K10577]
UCRPA7_5789: putative ubiquitin-conjugating enzyme protein [K10578; EC 2.3.2.23]
UCRPA7_5245: putative ubiquitin-conjugating enzyme protein [K04554; EC 2.3.2.23]
UCRPA7_5771: putative ubiquitin-conjugating enzyme protein [K04649; EC 2.3.2.23]
UCRPA7_4596: putative nedd8-conjugating enzyme ubc12 protein [K10579; EC 2.3.2.34]
UCRPA7_4867: putative ubiquitin-conjugating enzyme e2 13 protein [K10580; EC 2.3.2.23]
UCRPA7_5807: putative ubiquitin-conjugating enzyme protein [K02207; EC 2.3.2.23]
UCRPA7_6530: putative ubiquitin-conjugating enzyme protein [K10688; EC 2.3.2.23, 2.3.2.25]
UCRPA7_2440: putative ubiquitin-conjugating enzyme protein [K10585; EC 2.3.2.23]
UCRPA7_772: putative iq and hect domain protein [K10589; EC 2.3.2.26]
UCRPA7_7322: putative e3 ubiquitin-protein ligase upl3 protein [K10590; EC 2.3.2.26]
UCRPA7_4162: putative e3 ubiquitin-protein ligase hula protein [K10591; EC 2.3.2.26]
UCRPA7_5129: putative e3 ubiquitin-protein ligase ptr1 + rna transporter 1 protein [K10592; EC 2.3.2.26]
UCRPA7_4496: putative ubiquitin conjugation factor e4 protein [K10597; EC 2.3.2.27]
UCRPA7_7784: putative e3 ubiquitin-protein ligase chip protein [K09561; EC 2.3.2.27]
UCRPA7_6421: putative cyclophilin type peptidyl-prolyl cis-trans isomerase cld protein [K10598; EC 5.2.1.8]
UCRPA7_1607: putative cell cycle control protein [K10599; EC 2.3.2.27]
UCRPA7_1639: putative ring-box protein 1 protein [K03868; EC 2.3.2.32]
UCRPA7_5548: putative cullin family protein [K03347]
UCRPA7_2260: putative scf complex subunit skp1 protein [K03094]
UCRPA7_2345: putative f-box and wd40 domain protein [K03362]
UCRPA7_8421: putative f-box wd repeat-containing protein 1a protein [K03362]
UCRPA7_1572: putative cell division control protein [K03361]
UCRPA7_4741: putative sulfur controller-2 protein [K10259]
UCRPA7_3285: putative scf e3 ubiquitin ligase complex f-box protein grra protein [K03360]
UCRPA7_858: putative transcriptional elongation regulator (elongin c) protein [K03872]
UCRPA7_4029: putative cullulin 3 protein [K03869]
UCRPA7_3141: putative ubiquitin ligase subunit protein [K10609]
UCRPA7_3405: putative dna damage-binding protein 1 protein [K10610]
UCRPA7_6714: putative anaphase-promoting complex subunit protein [K03349]
UCRPA7_5924: putative wd repeat-containing protein slp1 protein [K03363]
UCRPA7_1493: putative wd repeat-containing protein srw1 protein [K03364]
UCRPA7_8070: putative 20s cyclosome subunit (apc1) protein [K03348]
UCRPA7_6408: putative 20s cyclosome subunit (nuc2 cdc27) protein [K03350]
UCRPA7_6359: putative anaphase-promoting complex component cut20 apc4 protein [K03351]
UCRPA7_4797: putative anaphase-promoting complex protein [K03352]
UCRPA7_6924: putative anaphase-promoting complex subunit cut9 protein [K03353]
UCRPA7_7739: putative anaphase-promoting complex subunit 10 protein [K03357]
